Siroheme biosynthesis in Neotabrizicola shimadae

Class: Porphyrin-containing compound metabolism. Proteins placed by automatic annotation (unreviewed entries).

Other members. Genes: cobA (JO391_08200, A0A8G0ZYQ3)
